Organism: Sphingomonas kyeonggiensis. Proteins placed by automatic annotation (unreviewed entries).

Sub-pathway: glycolate from 2-phosphoglycolate
Step 1 of 1: phosphoglycolate phosphatase (EC 3.1.3.18). Genes: GGR46_000414 (A0A7W6JP16), HNP52_003839 (A0A7W7K474)
  2-phosphoglycolate + H2O = glycolate + phosphate [RHEA:14369]

Pathway: glycolate biosynthesis (organic acid metabolism) in Sphingomonas kyeonggiensis.
